Organism: Muricomes intestini. Proteins placed by automatic annotation (unreviewed entries).

Sub-pathway: UDP from UMP (UMPK route)
Step 1 of 1: UMP kinase (EC 2.7.4.22). Genes: pyrH (EDD59_11471, A0A4R3K5B0)
  UMP + ATP = UDP + ADP [RHEA:24400]

Sub-pathway: CTP from UDP
Step 2 of 2: CTP synthase (glutamine hydrolyzing) (EC 6.3.4.2). Genes: pyrG (EDD59_10533, A0A4R3KBT6)
  UTP + L-glutamine + ATP + H2O = CTP + L-glutamate + ADP + phosphate + 2 H(+) [RHEA:26426]
  UTP + NH4(+) + ATP = CTP + ADP + phosphate + 2 H(+) [RHEA:16597]
  L-glutamine + H2O = L-glutamate + NH4(+) [RHEA:15889]

Pathway: CTP biosynthesis via de novo pathway (pyrimidine metabolism) in Muricomes intestini.
